Glyoxylate cycle in Quisquiliibacterium transsilvanicum

Class: Carbohydrate metabolism. Proteins placed by automatic annotation (unreviewed entries).

Sub-pathway: (S)-malate from isocitrate
Step 2 of 2: malate synthase (EC 2.3.3.9). Genes: glcB (HNQ70_003633, A0A7W8HKG1)
  glyoxylate + acetyl-CoA + H2O = (S)-malate + CoA + H(+) [RHEA:18181]
